PpGpp biosynthesis in Metabacillus idriensis

Class: Purine metabolism. Proteins placed by automatic annotation (unreviewed entries).

Sub-pathway: ppGpp from GTP
Step 1 of 2: GTP diphosphokinase (EC 2.7.6.5). Genes: GJU41_18120 (A0A6I2MFI3)
  GTP + ATP = guanosine 3'-diphosphate 5'-triphosphate + AMP [RHEA:22088]

Not placed at a step:
Other members. Genes: GJU41_02130 (A0A6I2M3U2), GJU41_22305 (A0A6I2MJE2)
